Coenzyme A biosynthesis in Yoonia sediminilitoris

Class: Cofactor biosynthesis. Proteins placed by automatic annotation (unreviewed entries).

Sub-pathway: CoA from (R)-pantothenate
Step 1 of 5: pantothenate kinase (EC 2.7.1.33). Genes: coaX (C8N45_101683, A0A2T6KRA3)
  (R)-pantothenate + ATP = (R)-4'-phosphopantothenate + ADP + H(+) [RHEA:16373]
Step 3 of 5: phosphopantothenoylcysteine decarboxylase (EC 4.1.1.36); phosphopantothenate--cysteine ligase (CTP) (EC 6.3.2.5). Genes: coaBC (C8N45_101151, A0A2T6KPT6)
  N-[(R)-4-phosphopantothenoyl]-L-cysteine + H(+) = (R)-4'-phosphopantetheine + CO2 [RHEA:16793]
  (R)-4'-phosphopantothenate + L-cysteine + CTP = N-[(R)-4-phosphopantothenoyl]-L-cysteine + CMP + diphosphate + H(+) [RHEA:19397]
Step 4 of 5: pantetheine-phosphate adenylyltransferase (EC 2.7.7.3). Genes: coaD (C8N45_101754, A0A2T6KRH3)
  (R)-4'-phosphopantetheine + ATP + H(+) = 3'-dephospho-CoA + diphosphate [RHEA:19801]
Step 5 of 5: dephospho-CoA kinase (EC 2.7.1.24). Genes: coaE (C8N45_102193, A0A2T6KLV7)
  3'-dephospho-CoA + ATP = ADP + CoA + H(+) [RHEA:18245]
